Target: Ndufa1
Organism: Mus musculus (translated from human by orthology)
Evidence: text mining, prediction, high-throughput screens or automatic expansion of pathway diagrams; not curated as such by hand
Identifier: O35683
Protein name: NADH dehydrogenase [ubiquinone] 1 alpha subcomplex subunit 1

Text-mined or predicted regulation:
- Transcription factors without a cited paper, each regulates transcription of Ndufa1: Cebpa, Ctcf, Ets1, Fos, Hnf4a, Tfap2c [PAZAR, DoRothEA confidence D]; E2f1, Myc, Nfic [RegNetwork, TRED, DoRothEA confidence D]